Pathway: Folate transport and metabolism - Paracoccidioides lutzii Pb01
KEGG pathway pbl04981
Organism: Paracoccidioides lutzii Pb01 (Eukaryotes > Fungi > Ascomycetes > Eurotiomycetes)
Genes are placed on KEGG's reference pathway by orthology. The organism may not use every step.
Only part of this genome's gene assignments is listed here.
Class: Organismal Systems > Digestive system

## Genes
* PAAG_08913: hypothetical protein [K00287; EC 1.5.1.3]
* PAAG_08349: C-1-tetrahydrofolate synthase [K00288; EC 1.5.1.5, 3.5.4.9, 6.3.4.3]
* PAAG_08597: thymidylate synthase [K00560; EC 2.1.1.45]
* PAAG_07412: serine hydroxymethyltransferase [K00600; EC 2.1.2.1]
* PAAG_08512: serine hydroxymethyltransferase [K00600; EC 2.1.2.1]
* PAAG_07205: folylpolyglutamate synthase [K01930; EC 6.3.2.17]
* PAAG_11708: hypothetical protein [K01930; EC 6.3.2.17]
* PAAG_03709: 5-formyltetrahydrofolate cyclo-ligase [K01934; EC 6.3.3.2]
* PAAG_07308: metal resistance protein YCF1 [K05665; EC 7.6.2.3]
* PAAG_03665: methylenetetrahydrofolate reductase [K25004; EC 1.5.1.53]
* PAAG_04294: methylenetetrahydrofolate reductase [K25004; EC 1.5.1.53]
